Organism: Pseudolabrys sp. FHR47, genome GCF_005153485.1 (Alphaproteobacteria); 2 of 3 orthologous groups of one pathway present.

- LipA, Lipoate synthase (COG0320; EC 2.8.1.8): E8Q40_RS11780 (WP_137044745.1, 318 aa)
- LipB, Lipoate-protein ligase B (COG0321; EC 2.3.1.181): E8Q40_RS10055 (WP_246663063.1, 245 aa)
Not found in this genome: LplA (COG0095)

Pathway or system: Lipoate biosynthesis.
